# Amino acid metabolism > degradation > branched-chain amino acid > acyl-CoA dehydrogenase oxidation > ETF electron transfer flavoprotein heterodimer > subunit alpha

Organism: Aquilegia oxysepala
Source: MapMan bin assignment (PLAZA 5.0)

Genes assigned to this bin (1):
- Aqoxy5G00708

Identifier: 4.2.7.8.1.1
Parent bin: Amino acid metabolism > degradation > branched-chain amino acid > acyl-CoA dehydrogenase oxidation > ETF electron transfer flavoprotein heterodimer
